Organism: Parambassis ranga. Proteins placed by automatic annotation (unreviewed entries).

Other members. Genes: LOC114433135 (A0A6P7HYM4), uba2 (A0A6P7I7G9), pias4a (A0A6P7IB93), pias2 (A0A6P7J255), nsmce2 (A0A6P7JXX7), pias1b (A0A6P7KDB3)

Pathway: protein sumoylation (protein modification) in Parambassis ranga.
